L-kynurenine degradation in Hucho hucho

Class: Amino-acid degradation. Proteins placed by automatic annotation (unreviewed entries).

Sub-pathway: L-alanine and anthranilate from L-kynurenine
Step 1 of 1: kynureninase (EC 3.7.1.3). Genes: KYNU (A0A4W5QKX5)
  L-kynurenine + H2O = anthranilate + L-alanine + H(+) [RHEA:16813]
  3-hydroxy-L-kynurenine + H2O = 3-hydroxyanthranilate + L-alanine + H(+) [RHEA:25143]
Step 1 of 1: kynureninase (EC 3.7.1.3). Genes: KYNU (A0A4W5LHN9)
  3-hydroxy-L-kynurenine + H2O = 3-hydroxyanthranilate + L-alanine + H(+) [RHEA:25143]
  L-kynurenine + H2O = anthranilate + L-alanine + H(+) [RHEA:16813]

Sub-pathway: kynurenate from L-kynurenine
Step 1 of 2: kynurenine--oxoglutarate transaminase (EC 2.6.1.7); cysteine-S-conjugate beta-lyase (EC 4.4.1.13); kynurenine--glyoxylate transaminase (EC 2.6.1.63). Genes: ENSHHUG00000001604.1 (A0A4W5JWQ0)
  L-kynurenine + 2-oxoglutarate = kynurenate + L-glutamate + H2O [RHEA:65560]
  an S-substituted L-cysteine + H2O = a thiol + pyruvate + NH4(+) [RHEA:18121]
  L-kynurenine + glyoxylate = kynurenate + glycine + H2O [RHEA:65896]
  3-hydroxy-L-kynurenine + glyoxylate = xanthurenate + glycine + H2O [RHEA:65900]
